Pyrimidine biosynthesis in Marivirga tractuosa DSM 4126

Genome GCF_000183425.1 (Bacteroidota); 9 of 10 orthologous groups present.

- PyrB, Asparta (COG0540; Hte carbamoyltransferase, catalytic subunit): FTRAC_RS04010 (WP_013452953.1, 309 aa)
- AllB, Dihydroorotase (COG0044; EC 3.5.2.3): FTRAC_RS09390 (WP_013454001.1, 445 aa), FTRAC_RS15040 (WP_013455129.1, 427 aa)
  (S)-dihydroorotate + H2O = N-carbamoyl-L-aspartate + H(+)
- PyrD, Dihydroorotate dehydrogenase (COG0167; EC 1.3.5.2): FTRAC_RS07430 (WP_013453621.1, 345 aa)
  (S)-dihydroorotate + a quinone = orotate + a quinol
- PyrE, Orotate phosphoribosyltransferase (COG0461; EC 2.4.2.10): FTRAC_RS06820 (WP_013453502.1, 218 aa)
  orotidine 5'-phosphate + diphosphate = orotate + 5-phospho-alpha-D-ribose 1-diphosphate
- PyrF, Orotidine-5'-phosphate decarboxylase (COG0284; EC 4.1.1.23): FTRAC_RS13355 (WP_013454792.1, 271 aa)
  orotidine 5'-phosphate + H(+) = UMP + CO2
- Adk, Adenylate kinase (COG0563; EC 2.7.4.3): FTRAC_RS09715 (WP_013454066.1, 192 aa)
  AMP + ATP = 2 ADP
- PyrH, Uridylate kinase (COG0528; EC 2.7.4.22): FTRAC_RS15070 (WP_013455135.1, 237 aa)
  UMP + ATP = UDP + ADP
- Ndk, Nucleoside diphosphate kinase (COG0105; EC 2.7.4.6): FTRAC_RS12645 (WP_013454650.1, 139 aa)
  (1) a ribonucleoside 5'-diphosphate + ATP = a ribonucleoside 5'-triphosphate + ADP. (2) a 2'-deoxyribonucleoside 5'-diphosphate + ATP = a 2'-deoxyribonucleoside 5'-triphosphate + ADP
- PyrG, CTP synthase (UTP-ammonia lyase) (COG0504; EC 6.3.4.2): FTRAC_RS01545 (WP_013452467.1, 544 aa)
  UTP + L-glutamine + ATP + H2O = CTP + L-glutamate + ADP + phosphate + 2 H(+)
Not found in this genome: PyrC (COG0418)
